Pathway: Glycine, serine and threonine metabolism - Mycolicibacterium brumae
KEGG pathway mbrm00260
Organism: Mycolicibacterium brumae (Prokaryotes > Bacteria > Actinomycetota > Mycolicibacterium)
Genes are placed on KEGG's reference pathway by orthology. The organism may not use every step.
Only part of this genome's gene assignments is listed here.
Class: Metabolism > Amino acid metabolism

## Serine biosynthesis, glycerate-3P => serine (module M00020, complete in this genome)
1. 3-Phospho-D-glycerate <=> 3-Phosphonooxypyruvate. 3-Phospho-D-glycerate + NAD+ <=> 3-Phosphonooxypyruvate + NADH + H+ (R01513, EC 1.1.1.95). Catalysed by D-3-phosphoglycerate dehydrogenase / 2-oxoglutarate reductase: serA (L2Z93_001081).
2. 3-Phosphonooxypyruvate <=> O-Phospho-L-serine. O-Phospho-L-serine + 2-Oxoglutarate <=> 3-Phosphonooxypyruvate + L-Glutamate (R04173, EC 2.6.1.52). Catalysed by phosphoserine aminotransferase: serC (L2Z93_000615).
3. O-Phospho-L-serine => L-Serine. O-Phospho-L-serine + H2O <=> L-Serine + Orthophosphate (R00582, EC 3.1.3.3). Catalysed by phosphoserine phosphatase: serB (L2Z93_002644).

## Glycine cleavage system (module M00621, complete in this genome)
1. Glycine + Lipoylprotein <=> [Protein]-S8-aminomethyldihydrolipoyllysine + CO2 (R03425, EC 1.4.4.2). Catalysed by glycine cleavage system P protein (glycine dehydrogenase): gcvP (L2Z93_001682).
2. [Protein]-S8-aminomethyldihydrolipoyllysine + Tetrahydrofolate <=> Dihydrolipoylprotein + 5,10-Methylenetetrahydrofolate + Ammonia (R04125, EC 2.1.2.10). Catalysed by glycine cleavage system T protein (aminomethyltransferase): gcvT (L2Z93_001390).
3. Dihydrolipoylprotein => Lipoylprotein. Dihydrolipoylprotein + NAD+ <=> Lipoylprotein + NADH + H+ (R03815, EC 1.8.1.4). Catalysed by dihydrolipoyl dehydrogenase: lpdA (L2Z93_003413).
4. From the substrate of step 2: Glycine + Tetrahydrofolate => Ammonia + 5,10-Methylenetetrahydrofolate. Glycine + Tetrahydrofolate + NAD+ <=> 5,10-Methylenetetrahydrofolate + Ammonia + CO2 + NADH + H+ (R01221, EC 1.4.1.27). Catalysed by glycine cleavage system P protein (glycine dehydrogenase): gcvP; dihydrolipoyl dehydrogenase: lpdA; glycine cleavage system T protein (aminomethyltransferase): gcvT; glycine cleavage system H protein: gcvH (L2Z93_001677).

## Cysteine biosynthesis, homocysteine + serine => cysteine (module M00338, complete in this genome)
1. L-Serine + L-Homocysteine => L-Cystathionine. L-Serine + L-Homocysteine <=> L-Cystathionine + H2O (R01290, EC 4.2.1.22). Catalysed by cystathionine beta-synthase: L2Z93_000787.
2. L-Cystathionine <=> L-Cysteine. L-Cystathionine + H2O <=> L-Cysteine + Ammonia + 2-Oxobutanoate (R01001, EC 4.4.1.1). Catalysed by cystathionine gamma-lyase: L2Z93_001102.

## Threonine biosynthesis, aspartate => homoserine => threonine (module M00018, partly present)
1. L-Aspartate => 4-Phospho-L-aspartate. Reaction R00480.
2. 4-Phospho-L-aspartate => L-Aspartate 4-semialdehyde. L-Aspartate 4-semialdehyde + Orthophosphate + NADP+ <=> 4-Phospho-L-aspartate + NADPH + H+ (R02291, EC 1.2.1.11). Catalysed by aspartate-semialdehyde dehydrogenase: L2Z93_000230.
3. L-Aspartate 4-semialdehyde <=> L-Homoserine. Reaction R01773 or R01775.
4. L-Homoserine => O-Phospho-L-homoserine. ATP + L-Homoserine <=> ADP + O-Phospho-L-homoserine (R01771, EC 2.7.1.39). Catalysed by homoserine kinase: thrB (L2Z93_000993).
5. O-Phospho-L-homoserine => L-Threonine. O-Phospho-L-homoserine + H2O <=> L-Threonine + Orthophosphate (R01466, EC 4.2.3.1). Catalysed by threonine synthase: thrC (L2Z93_000992).

## Further reactions
- L-Serine => Pyruvate. L-Serine <=> Pyruvate + Ammonia (R00220, EC 4.3.1.19). Catalysed by threonine dehydratase: ilvA (L2Z93_002083).
- Aminoacetone => Methylglyoxal. Aminoacetone + H2O + Oxygen <=> Methylglyoxal + Ammonia + Hydrogen peroxide (R02529, EC 1.4.3.21). Catalysed by primary-amine oxidase: L2Z93_003090.
- L-Threonine => 2-Oxobutanoate. L-Threonine <=> 2-Oxobutanoate + Ammonia (R00996, EC 4.3.1.19). Catalysed by threonine dehydratase: ilvA.
- L-Serine => L-Cysteine. L-Serine + Hydrogen sulfide <=> L-Cysteine + H2O (R00891, EC 4.2.1.22). Catalysed by cystathionine beta-synthase: L2Z93_000787.
- L-Serine => L-Tryptophan. L-Serine + Indoleglycerol phosphate <=> L-Tryptophan + D-Glyceraldehyde 3-phosphate + H2O (R02722, EC 4.2.1.20). Catalysed by tryptophan synthase alpha chain: trpA (L2Z93_002037); tryptophan synthase beta chain: trpB (L2Z93_002038).
- 2-Phospho-D-glycerate <=> 3-Phospho-D-glycerate (R01518, EC 5.4.2.11). Catalysed by 2,3-bisphosphoglycerate-dependent phosphoglycerate mutase: L2Z93_003390.

## Modules complete in this genome
- Serine biosynthesis, glycerate-3P => serine (M00020)
- Cysteine biosynthesis, homocysteine + serine => cysteine (M00338)
- Glycine cleavage system (M00621)
